Organism: Mus musculus
Source: Rat Genome Database disease ontology annotations
Evidence codes: ISO sequence orthology

Genes annotated directly (1):
- Cox15 (cytochrome c oxidase assembly protein 15): ISO from OMIM; ISO from ClinVar PMID:12474143

Disease: mitochondrial complex IV deficiency nuclear type 6
A COX deficiency, infantile mitochondrial myopathy that has material basis in compound heterozygous mutation in the COX15 gene on chromosome 10q24.
Identifier: DOID:0080358
Synonyms: CEMCOX2; COX15-RELATED CONDITION; fatal infantile cardioencephalomyopathy due to cytochrome c oxidase deficiency 2; MC4DN6
Parent terms: is a COX deficiency, infantile mitochondrial myopathy; is a autosomal recessive disease
